A KEGG organism pathway
Organism: Thermomonas brevis (Prokaryotes > Bacteria > other Gammaproteobacteria > Thermomonas)
The steps and any description are KEGG's general ones. This genome's genes are matched to them by orthology.

## Genes
nth (H9L17_13800): endonuclease III [K10773; EC 3.2.2.-, 4.2.99.18]
ung (H9L17_09235): uracil-DNA glycosylase [K03648; EC 3.2.2.27]
mutY (H9L17_03265): A/G-specific adenine glycosylase [K03575; EC 3.2.2.31]
mutM (H9L17_09025): bifunctional DNA-formamidopyrimidine glycosylase/DNA-(apurinic or apyrimidinic site) lyase [K10563; EC 3.2.2.23, 4.2.99.18]
H9L17_07425: endonuclease [K05522; EC 3.2.2.-, 4.2.99.18]
nei (H9L17_01790): endonuclease VIII [K05522; EC 3.2.2.-, 4.2.99.18]
H9L17_04065: DNA-3-methyladenine glycosylase 2 family protein [K01247; EC 3.2.2.21]
H9L17_06000: DNA-3-methyladenine glycosylase I [K01246; EC 3.2.2.20]
xth (H9L17_07435): exodeoxyribonuclease III [K01142; EC 3.1.11.2]
xth (H9L17_10190): exodeoxyribonuclease III [K01142; EC 3.1.11.2]
polA (H9L17_07305): DNA polymerase I [K02335; EC 2.7.7.7]
recJ (H9L17_00215): single-stranded-DNA-specific exonuclease RecJ [K07462; EC 3.1.-.-]
ligA (H9L17_01600): NAD-dependent DNA ligase LigA [K01972; EC 6.5.1.2]

This pathway is Base excision repair - Thermomonas brevis.
KEGG pathway tbv03410
Class: Genetic Information Processing > Replication and repair
